Cationic antimicrobial peptide (CAMP) resistance - Nocardia mangyaensis
KEGG pathway nsl01503
Organism: Nocardia mangyaensis (Prokaryotes > Bacteria > Actinomycetota > Nocardia)
Projected from a reference pathway through KEGG orthologs, so not all of it need apply to this organism.
Class: Human Diseases > Drug resistance: antimicrobial

Genes:
  BOX37_32495: N-acetylmuramoyl-L-alanine amidase [K01448; EC 3.5.1.28]
  BOX37_25420: serine protease [K04771; EC 3.4.21.107]
  BOX37_00075: peptidylprolyl isomerase [K03767; EC 5.2.1.8]
